A KEGG organism pathway
Organism: Pantoea jilinensis (Prokaryotes > Bacteria > Enterobacteria > Pantoea)
Genes are placed on KEGG's reference pathway by orthology. The organism may not use every step.
Only part of this genome's gene assignments is listed here.

Interactions and regulation (reference wiring, genes placed by orthology):
* moaD binds moeB.
* moaD activates moaE.
* tusB activates tusC.
* tusA activates tusD.
* tusD activates tusC and tusE.
* tusE activates mnmA by binding.

Genes:
* mnmA (KTJ90_11845): tRNA-uridine 2-sulfurtransferase [K00566; EC 2.8.1.13]
* sseA (KTJ90_05000): thiosulfate/3-mercaptopyruvate sulfurtransferase [K01011; EC 2.8.1.1, 2.8.1.2]
* thiI (KTJ90_14645): tRNA uracil 4-sulfurtransferase [K03151; EC 2.8.1.4]
* thiS (KTJ90_20955): sulfur carrier protein [K03154]
* moaE (KTJ90_13405): molybdopterin synthase catalytic subunit [K03635; EC 2.8.1.12]
* moaD (KTJ90_13410): sulfur-carrier protein [K03636]
* moaC (KTJ90_13415): cyclic pyranopterin monophosphate synthase [K03637; EC 4.6.1.17]
* moaB (KTJ90_13420): molybdopterin adenylyltransferase [K03638; EC 2.7.7.75]
* moaA (KTJ90_13425): GTP 3',8-cyclase [K03639; EC 4.1.99.22]
* mog (KTJ90_16100): molybdopterin adenylyltransferase [K03831; EC 2.7.7.75]
* tusA (KTJ90_01465): tRNA 2-thiouridine synthesizing protein A [K04085; EC 2.8.1.-]
* tusD (KTJ90_02015): tRNA 2-thiouridine synthesizing protein D [K07235; EC 2.8.1.-]
* tusC (KTJ90_02020): tRNA 2-thiouridine synthesizing protein C [K07236]
* tusB (KTJ90_02025): tRNA 2-thiouridine synthesizing protein B [K07237]
* tusE (KTJ90_12515): tRNA 2-thiouridine synthesizing protein E [K11179; EC 2.8.1.-]
* moeB (KTJ90_13075): molybdopterin-synthase adenylyltransferase [K21029; EC 2.7.7.80]

This pathway is Sulfur relay system - Pantoea jilinensis.
KEGG pathway pji04122
Class: Genetic Information Processing > Folding, sorting and degradation

Ubiquitin and ubiquitin-like proteins (Ubls) are signalling messengers that control many cellular functions, such as cell proliferation, apoptosis, and DNA repair. It is suggested that Ub-protein modification evolved from prokaryotic sulfurtransfer systems. Molybdenum cofactor (Moco) and thiamin are sulfur-containing cofactors whose biosynthesis includes a key sulfur transfer step that uses unique sulfur carrier proteins, MoaD and ThiS. Ubiquitin, MoaD, and ThiS are all structurally related proteins whose C-termini are activated through adenylation by homologous E1-like enzymes. s2T biosynthesis may share similar chemistry with Moco and thiamin synthesis. In Saccharomyces cerevisiae, Urm1 and Uba4 function as part of a ubl protein conjugation system, though they have sequence homology to bacterial sulfur-transfer enzymes and the ability to function in sulfur transfer.
